# Protoheme IX farnesyltransferase, mitochondrial (Cox10, UniProt F1LVF4)

Organism: Rattus norvegicus
EC: 2.5.1.-

## Function
Converts protoheme IX and farnesyl diphosphate to heme O.

## Reactions catalysed
Heme + Farnesyl pyrophosphate => Heme O